Cell cycle organisation > mitosis and meiosis > chromatin condensation
Oryza sativa ssp. indica, MapMan bin assignment (PLAZA 5.0)

Identifier: 13.3.1
Parent bin: Cell cycle organisation > mitosis and meiosis
Child terms with annotated genes: Cell cycle organisation > mitosis and meiosis > chromatin condensation > condensin I/II complex (2); Cell cycle organisation > mitosis and meiosis > chromatin condensation > condensin I complex (3); Cell cycle organisation > mitosis and meiosis > chromatin condensation > condensin II complex (3)

Cell cycle organisation > mitosis and meiosis > chromatin condensation > condensin I/II complex (2):
OsR498G0102533400.01, OsR498G0511103500.01

Cell cycle organisation > mitosis and meiosis > chromatin condensation > condensin I complex (3):
- OsR498G0612025100.01
- OsR498G0101172500.01
- OsR498G0714892200.01

Cell cycle organisation > mitosis and meiosis > chromatin condensation > condensin II complex (3):
OsR498G0306563600.01 OsR498G0714432100.01 OsR498G1221838400.01
